# O-Antigen nucleotide sugar biosynthesis - Ideonella dechloratans
KEGG pathway idc00541
Organism: Ideonella dechloratans (Prokaryotes > Bacteria > Betaproteobacteria > Ideonella)
Genes are placed on KEGG's reference pathway by orthology. The organism may not use every step.
Class: Metabolism > Glycan biosynthesis and metabolism

dTDP-L-Rha biosynthesis, Glc-1P => dTDP-L-Rha (module M00793, complete in this genome)
1. D-Glucose 1-phosphate => dTDP-glucose. dTTP + D-Glucose 1-phosphate <=> Diphosphate + dTDP-glucose (R02328, EC 2.7.7.24). Catalysed by glucose-1-phosphate thymidylyltransferase: rfbA (LRM40_02155).
2. dTDP-glucose => dTDP-4-oxo-6-deoxy-D-glucose. dTDP-glucose <=> dTDP-4-oxo-6-deoxy-D-glucose + H2O (R06513, EC 4.2.1.46). Catalysed by dTDP-glucose 4,6-dehydratase: rfbB (LRM40_02165), LRM40_13120.
3. dTDP-4-oxo-6-deoxy-D-glucose <=> dTDP-4-dehydro-beta-L-rhamnose (R06514, EC 5.1.3.13). Catalysed by dTDP-4-dehydrorhamnose 3,5-epimerase: rfbC (LRM40_02160).
4. dTDP-4-dehydro-beta-L-rhamnose => dTDP-L-rhamnose. dTDP-L-rhamnose + NADP+ <=> dTDP-4-dehydro-beta-L-rhamnose + NADPH + H+ (R02777, EC 1.1.1.133). Catalysed by dTDP-4-dehydrorhamnose reductase: rfbD (LRM40_02170).

GDP-L-Fuc biosynthesis, GDP-Man => GDP-L-Fuc (module M01016, complete in this genome)
1. GDP-mannose => GDP-4-dehydro-6-deoxy-D-mannose. GDP-mannose <=> GDP-4-dehydro-6-deoxy-D-mannose + H2O (R00888, EC 4.2.1.47). Catalysed by GDPmannose 4,6-dehydratase: gmd (LRM40_01370), gmd (LRM40_05375).
2. GDP-4-dehydro-6-deoxy-D-mannose => GDP-L-fucose. GDP-L-fucose + NADP+ <=> GDP-4-dehydro-6-deoxy-D-mannose + NADPH + H+ (R05692, EC 1.1.1.271). Catalysed by GDP-L-fucose synthase: LRM40_05370.

CDP-Tyv biosynthesis, Glc-1P => CDP-Par => CDP-Tyv (module M01029, partly present)
1. D-Glucose 1-phosphate <=> CDP-glucose. CTP + D-Glucose 1-phosphate <=> Diphosphate + CDP-glucose (R00956, EC 2.7.7.33). Catalysed by glucose-1-phosphate cytidylyltransferase: rfbF (LRM40_13160).
2. CDP-glucose => CDP-4-dehydro-6-deoxy-D-glucose. CDP-glucose <=> CDP-4-dehydro-6-deoxy-D-glucose + H2O (R02426, EC 4.2.1.45). Catalysed by CDP-glucose 4,6-dehydratase: rfbG (LRM40_13155).
3. CDP-4-dehydro-6-deoxy-D-glucose => CDP-4-dehydro-3,6-dideoxy-D-glucose. CDP-4-dehydro-3,6-dideoxy-D-glucose + NAD+ + H2O <=> CDP-4-dehydro-6-deoxy-D-glucose + NADH + H+ (R03391, EC 1.17.1.1). Catalysed by CDP-4-dehydro-6-deoxyglucose reductase, E3: LRM40_07650; CDP-4-dehydro-6-deoxyglucose reductase, E1: rfbH (LRM40_13150). Alternatively: CDP-4-dehydro-3,6-dideoxy-D-glucose + NADP+ + H2O <=> CDP-4-dehydro-6-deoxy-D-glucose + NADPH + H+ (R03392, EC 1.17.1.1). Catalysed by CDP-4-dehydro-6-deoxyglucose reductase, E3: LRM40_07650; CDP-4-dehydro-6-deoxyglucose reductase, E1: rfbH.
4. CDP-4-dehydro-3,6-dideoxy-D-glucose => CDP-3,6-dideoxy-D-glucose. Reaction R04265. No gene is listed for this step.
5. CDP-3,6-dideoxy-D-glucose <=> CDP-3,6-dideoxy-D-mannose. Reaction R04266. No gene is listed for this step.

UDP-ManNAc3NAcA biosynthesis, UDP-GlcNAc => UDP-ManNAc3NAcA (module M01035, partly present)
1. UDP-N-acetyl-alpha-D-glucosamine => UDP-N-acetyl-2-amino-2-deoxy-D-glucuronate. UDP-N-acetyl-alpha-D-glucosamine + 2 NAD+ + H2O <=> UDP-N-acetyl-2-amino-2-deoxy-D-glucuronate + 2 NADH + 2 H+ (R00421, EC 1.1.1.136). Catalysed by UDP-N-acetyl-D-glucosamine/UDP-N-acetyl-D-galactosamine dehydrogenase: LRM40_05255.
2. UDP-N-acetyl-2-amino-2-deoxy-D-glucuronate => UDP-2-acetamido-2-deoxy-alpha-D-ribo-hex-3-uluronate. UDP-N-acetyl-2-amino-2-deoxy-D-glucuronate + NAD+ <=> UDP-2-acetamido-2-deoxy-alpha-D-ribo-hex-3-uluronate + NADH + H+ (R10140, EC 1.1.1.335). Catalysed by UDP-N-acetyl-2-amino-2-deoxyglucuronate dehydrogenase: LRM40_05260.
3. UDP-2-acetamido-2-deoxy-alpha-D-ribo-hex-3-uluronate => UDP-2-acetamido-3-amino-2,3-dideoxy-alpha-D-glucuronate. UDP-2-acetamido-2-deoxy-alpha-D-ribo-hex-3-uluronate + L-Glutamate <=> UDP-2-acetamido-3-amino-2,3-dideoxy-alpha-D-glucuronate + 2-Oxoglutarate (R10141, EC 2.6.1.98). Catalysed by UDP-2-acetamido-2-deoxy-ribo-hexuluronate aminotransferase: LRM40_05270.
4. UDP-2-acetamido-3-amino-2,3-dideoxy-alpha-D-glucuronate => UDP-2,3-diacetamido-2,3-dideoxy-alpha-D-glucuronate. Acetyl-CoA + UDP-2-acetamido-3-amino-2,3-dideoxy-alpha-D-glucuronate <=> CoA + UDP-2,3-diacetamido-2,3-dideoxy-alpha-D-glucuronate (R10100, EC 2.3.1.201). Catalysed by UDP-2-acetamido-3-amino-2,3-dideoxy-glucuronate N-acetyltransferase: LRM40_05265.
5. UDP-2,3-diacetamido-2,3-dideoxy-alpha-D-glucuronate => UDP-2,3-diacetamido-2,3-dideoxy-alpha-D-mannuronate. Reaction R09600. No gene is listed for this step.

Further reactions
- UDP-glucose => UDP-glucuronate. UDP-glucose + H2O + 2 NAD+ <=> UDP-glucuronate + 2 NADH + 2 H+ (R00286, EC 1.1.1.22). Catalysed by UDPglucose 6-dehydrogenase: LRM40_21370.
- UDP-N-acetyl-D-galactosamine => UDP-N-acetyl-D-galactosaminuronic acid. UDP-N-acetyl-D-galactosamine + 2 NAD+ + H2O <=> UDP-N-acetyl-D-galactosaminuronic acid + 2 NADH + 2 H+ (R06894, EC 1.1.1.-). Catalysed by UDP-N-acetyl-D-glucosamine/UDP-N-acetyl-D-galactosamine dehydrogenase: LRM40_05255.
- D-Mannose 1-phosphate <=> GDP-mannose. GTP + D-Mannose 1-phosphate <=> Diphosphate + GDP-mannose (R00885, EC 2.7.7.13). Catalysed by mannose-1-phosphate guanylyltransferase / mannose-6-phosphate isomerase: LRM40_02120.
- D-Glucose 1-phosphate <=> UDP-glucose. UTP + D-Glucose 1-phosphate <=> Diphosphate + UDP-glucose (R00289, EC 2.7.7.9). Catalysed by UTP--glucose-1-phosphate uridylyltransferase: galU (LRM40_07685).
- N-Acetyl-alpha-D-glucosamine 1-phosphate => UDP-N-acetyl-alpha-D-glucosamine. UTP + N-Acetyl-alpha-D-glucosamine 1-phosphate <=> Diphosphate + UDP-N-acetyl-alpha-D-glucosamine (R00416, EC 2.7.7.23). Catalysed by bifunctional UDP-N-acetylglucosamine pyrophosphorylase / glucosamine-1-phosphate N-acetyltransferase: glmU (LRM40_15100).

Other genes on the map
- galE (LRM40_05830): UDP-glucose 4-epimerase GalE [K01784; EC 5.1.3.2]
- LRM40_02150: NAD-dependent epimerase [K08679; EC 5.1.3.6]
- LRM40_08165: phosphomannomutase/phosphoglucomutase [K01840; EC 5.4.2.8]

Modules complete in this genome
- CMP-KDO biosynthesis, ribulose-5P => CMP-KDO (M00063)
- dTDP-L-Rha biosynthesis, Glc-1P => dTDP-L-Rha (M00793)
- GDP-L-Fuc biosynthesis, GDP-Man => GDP-L-Fuc (M01016)
